MapMan bin: Cell cycle organisation > DNA replication > preinitiation > origin recognition complex > component ORC5
Species: Oryza sativa ssp. indica
Database: MapMan bin assignment (PLAZA 5.0)
Identifier: 13.2.1.1.5
Parent bin: Cell cycle organisation > DNA replication > preinitiation > origin recognition complex

Genes assigned to this bin (1):
- OsR498G0307082500.01
